Streptomycin biosynthesis - Vitreoscilla sp. C1
KEGG pathway vit00521
Organism: Vitreoscilla sp. C1 (Prokaryotes > Bacteria > Betaproteobacteria > Vitreoscilla)
The steps and any description are KEGG's general ones. This genome's genes are matched to them by orthology.
Class: Metabolism > Biosynthesis of other secondary metabolites

dTDP-L-Rha biosynthesis, Glc-1P => dTDP-L-Rha (module M00793, complete in this genome)
1. D-Glucose 1-phosphate => dTDP-glucose. dTTP + D-Glucose 1-phosphate <=> Diphosphate + dTDP-glucose (R02328, EC 2.7.7.24). Catalysed by glucose-1-phosphate thymidylyltransferase: ADP71_03450.
2. dTDP-glucose => dTDP-4-oxo-6-deoxy-D-glucose. dTDP-glucose <=> dTDP-4-oxo-6-deoxy-D-glucose + H2O (R06513, EC 4.2.1.46). Catalysed by dTDP-glucose 4,6-dehydratase: ADP71_03460.
3. dTDP-4-oxo-6-deoxy-D-glucose <=> dTDP-4-dehydro-beta-L-rhamnose (R06514, EC 5.1.3.13). Catalysed by dTDP-4-dehydrorhamnose 3,5-epimerase: ADP71_03440.
4. dTDP-4-dehydro-beta-L-rhamnose => dTDP-L-rhamnose. dTDP-L-rhamnose + NADP+ <=> dTDP-4-dehydro-beta-L-rhamnose + NADPH + H+ (R02777, EC 1.1.1.133). Catalysed by dTDP-4-dehydrorhamnose reductase: ADP71_03430.

Further reactions
D-Glucose 1-phosphate <=> D-Glucose 6-phosphate (R08639, EC 5.4.2.2). Catalysed by phosphomannomutase / phosphoglucomutase: ADP71_07940.
1D-myo-Inositol 3-phosphate => myo-Inositol. 1D-myo-Inositol 3-phosphate + H2O <=> myo-Inositol + Orthophosphate (R01187, EC 3.1.3.25). Catalysed by myo-inositol-1(or 4)-monophosphatase: ADP71_05450, ADP71_29900.

Modules complete in this genome
dTDP-L-Rha biosynthesis, Glc-1P => dTDP-L-Rha (M00793)
